MapMan bin: Photosynthesis > photophosphorylation > chlororespiration > NADH dehydrogenase-like (NDH) complex > membrane subcomplex M > component NdhC
Species: Sorghum bicolor
Database: MapMan bin assignment (PLAZA 5.0)
Identifier: 1.1.8.1.1.3
Parent bin: Photosynthesis > photophosphorylation > chlororespiration > NADH dehydrogenase-like (NDH) complex > membrane subcomplex M

Genes assigned to this bin (2):
- Sobic.003G168300
- Sobic.003G173032
